One subsystem of EMBL GEMs Thermodesulfatator atlanticus DSM 21156, a genome-scale metabolic model of Thermodesulfatator atlanticus DSM 21156: 5 reactions and 5 genes.
The model file names no subsystems; reactions are grouped by the subsystem or pathway that their identifiers have in BiGG, VMH, KEGG or MetaCyc, so a group may be only a fragment of its pathway.

1. Cyanate aminohydrolase, EC 4.2.1.104
   Cyanate + 3 H+ + Bicarbonate → 2 CO2 + Ammonium  (cytosol)
   Genes: WP_022853322.1

2. Carboxylic acid dissociation
   CO2 + H2O ⇌ Carbonic acid  (cytosol)
   Genes: WP_022852627.1

3. Nitric oxide reductase (rubredoxin)
   2 H+ + 2 Nitric oxide + 2 Rubredoxin reduced → H2O + Nitrous oxide + 2 Rubredoxin oxidized  (cytosol)
   Genes: WP_022853210.1 and WP_022853340.1

4. Nitrous oxide reductase (nadh), EC 1.7.99.6
   H+ + Nitrous oxide + Nicotinamide adenine dinucleotide - reduced → H2O + Nicotinamide adenine dinucleotide + Nitrogen  (cytosol)
   Genes: WP_022852660.1

5. Nitrite Reductase (Ubiquinole-8, periplasm)
   3 Ubiquinol-8 [cytosol] + 2 H+ [periplasm] + Nitrite [periplasm] → 3 Ubiquinone-8 [cytosol] + 2 H2O [periplasm] + Ammonium [periplasm]

Subsystem: Nitrogen metabolism